Ligand: RSPO4
Organism: Macaca mulatta

Receptors in cell-cell communication lists:
LGR4: listed by ConnectomeDB2025; inferred from the human pair; PMID 21693646, 21727895
LGR5: listed by ConnectomeDB2025; inferred from the human pair; PMID 21693646, 21727895
LGR6: listed by ConnectomeDB2025; inferred from the human pair; PMID 21727895